# Biosynthesis of various plant secondary metabolites - Lactobacillus panisapium
KEGG pathway lpai00999
Organism: Lactobacillus panisapium (Prokaryotes > Bacteria > Bacilli > Lactobacillus)
The steps and any description are KEGG's general ones. This genome's genes are matched to them by orthology.
Class: Metabolism > Biosynthesis of other secondary metabolites

## Reactions
L-Methionine => S-Adenosyl-L-methionine. Orthophosphate + Diphosphate + S-Adenosyl-L-methionine <=> ATP + L-Methionine + H2O (R00177, EC 2.5.1.6). Catalysed by S-adenosylmethionine synthetase: GYM71_07050.
cis-beta-D-Glucosyl-2-hydroxycinnamate => cis-2-Hydroxycinnamate. cis-beta-D-Glucosyl-2-hydroxycinnamate + H2O <=> cis-2-Hydroxycinnamate + D-Glucose (R04998, EC 3.2.1.21). Catalysed by beta-glucosidase: bglX (GYM71_00375).
